Organism: Paenibacillus amylolyticus. Proteins placed by automatic annotation (unreviewed entries).

Sub-pathway: chorismate from D-erythrose 4-phosphate and phosphoenolpyruvate
Step 2 of 7: 3-dehydroquinate synthase (EC 4.2.3.4). Genes: aroB (EC604_20880, A0A5M9WXE8)
  7-phospho-2-dehydro-3-deoxy-D-arabino-heptonate = 3-dehydroquinate + phosphate [RHEA:21968]
Step 3 of 7: 3-dehydroquinate dehydratase (EC 4.2.1.10). Genes: aroQ (EC604_00445, A0A5M9WJF2)
  3-dehydroquinate = 3-dehydroshikimate + H2O [RHEA:21096]
Step 4 of 7: shikimate dehydrogenase (NADP(+)) (EC 1.1.1.25). Genes: aroE (EC604_02660, A0A5M9WME1)
  shikimate + NADP(+) = 3-dehydroshikimate + NADPH + H(+) [RHEA:17737]
Step 5 of 7: shikimate kinase (EC 2.7.1.71). Genes: aroK (EC604_01230, A0A5M9WK04)
  shikimate + ATP = 3-phosphoshikimate + ADP + H(+) [RHEA:13121]
Step 6 of 7: 3-phosphoshikimate 1-carboxyvinyltransferase (EC 2.5.1.19). Genes: aroA (EC604_01220, A0A5M9WKF0)
  3-phosphoshikimate + phosphoenolpyruvate = 5-O-(1-carboxyvinyl)-3-phosphoshikimate + phosphate [RHEA:21256]
Step 7 of 7: chorismate synthase (EC 4.2.3.5). Genes: aroC (EC604_20875, A0A5M9WXJ2)
  5-O-(1-carboxyvinyl)-3-phosphoshikimate = chorismate + phosphate [RHEA:21020]

Pathway: chorismate biosynthesis (metabolic intermediate biosynthesis) in Paenibacillus amylolyticus.
